Organism: Syncephalis pseudoplumigaleata. Proteins placed by automatic annotation (unreviewed entries).

Sub-pathway: lanosterol from farnesyl diphosphate
Step 1 of 3: squalene synthase (EC 2.5.1.21). Genes: SYNPS1DRAFT_13818 (A0A4P9Z2W1)
  2 (2E,6E)-farnesyl diphosphate + NADPH + H(+) = squalene + 2 diphosphate + NADP(+) [RHEA:32295]
  2 (2E,6E)-farnesyl diphosphate + NADH + H(+) = squalene + 2 diphosphate + NAD(+) [RHEA:32299]
Step 2 of 3: squalene monooxygenase (EC 1.14.14.17). Genes: SYNPS1DRAFT_17128 (A0A4P9YZM9)
  squalene + reduced [NADPH--hemoprotein reductase] + O2 = (S)-2,3-epoxysqualene + oxidized [NADPH--hemoprotein reductase] + H2O + H(+) [RHEA:25282]

Pathway: lanosterol biosynthesis (terpene metabolism) in Syncephalis pseudoplumigaleata.
